Nuclear transport in Haemonchus contortus
Subsystem of Am_c (haecon-GEM), a genome-scale metabolic model of Haemonchus contortus. It holds 13 reactions and 23 genes.

- H+ [nucleus] -> H+ [cytosol]. Transport of H+ (c to n), no gene assigned. Rhea 34982, 34979.
- PPi [nucleus] -> PPi [cytosol]. Transport of PPi (c to n), no gene assigned. MetaNetX MNXR103112.
- CTP [cytosol] -> CTP [nucleus]. Transport of CTP (c to n), no gene assigned. MetaNetX MNXR96946.
- SAM [cytosol] -> SAM [nucleus]. Transport of SAM (c to n), no gene assigned. MetaNetX MNXR95809.
- SAH [nucleus] -> SAH [cytosol]. Transport of SAH (c to n), no gene assigned. MetaNetX MNXR95626.
- ATP [cytosol] -> ATP [nucleus]. Transport of ATP (c to n), no gene assigned. MetaNetX MNXR96140.
- GTP [cytosol] -> GTP [nucleus]. Transport of GTP (c to n), no gene assigned. MetaNetX MNXR100462.
- UTP [cytosol] -> UTP [nucleus]. Transport of UTP (c to n), encoded by (V3C99_002289 and V3C99_004110 and V3C99_008202 and V3C99_011766 and V3C99_014290) or V3C99_003075 or V3C99_003155 or V3C99_003662 or V3C99_005844 or V3C99_006563 or V3C99_009242 or V3C99_010182 or V3C99_012661 or V3C99_016749.
- dTTP [cytosol] -> dTTP [nucleus]. Transport of dTTP (c to n), no gene assigned. MetaNetX MNXR97810.
- dCTP [cytosol] -> dCTP [nucleus]. Transport of dCTP (c to n), no gene assigned. MetaNetX MNXR97205.
- dATP [cytosol] -> dATP [nucleus]. Transport of dATP (c to n), no gene assigned. MetaNetX MNXR97176.
- dGTP [cytosol] -> dGTP [nucleus]. Transport of dGTP (c to n), no gene assigned. MetaNetX MNXR97328.
- RNA [nucleus] -> RNA [cytosol]. MAR13086, encoded by (V3C99_014497 or V3C99_014502) and (V3C99_005063 or V3C99_005087) and V3C99_000121 and V3C99_002289 and V3C99_003075 and V3C99_003155 and V3C99_003662 and V3C99_004095 and V3C99_004110 and V3C99_005844 and V3C99_006563 and V3C99_008202 and V3C99_008532 and V3C99_009242 and V3C99_010182 and V3C99_010619 and V3C99_011694 and V3C99_011766 and V3C99_012661 and V3C99_014290 and V3C99_016749.